Organism: Erigeron canadensis
Source: MapMan bin assignment (PLAZA 5.0)

Genes assigned to this bin (11):
ECA232G0417, ECA232G0759, ECA233G0796, ECA233G3685, ECA236G0387, ECA238G1817, ECA246G4837, ECA246G4907, ECA247G3068, ECA247G3800, ECA248G2636

MapMan bin: RNA biosynthesis > transcriptional regulation > bZIP  transcription factor superfamily > TGA transcription factor activity > transcription factor (TGA)
Identifier: 15.5.4.4.1
Parent bin: RNA biosynthesis > transcriptional regulation > bZIP  transcription factor superfamily > TGA transcription factor activity
